Organism: Saccharomyces cerevisiae

Inferred computationally, by protein orthology, from the curated human pathway; names of forms and residue numbers follow that pathway's proteins.

Steps (the source gives no order):

Step 1. Phosphorylation of CDC25A by CHEK1
Equation: MIH1(1-524) + 5 ATP → phospho-MIH1(1-524) {O-phospho-L-serine at 76, O-phospho-L-serine at 124, O-phospho-L-serine at 178, O-phospho-L-serine at 279, O-phospho-L-serine at 293} + 5 ADP
Takes place in: nucleoplasm
Catalyst: Homologues of p-S317,S345-CHEK1, protein serine/threonine kinase activity (EC 2.7.11.-)
Where:
  Homologues of p-S317,S345-CHEK1 = any of p-S317,S345-CHEK1 (NPR1), p-S317,S345-CHEK1 (SAT4), p-S317,S345-CHEK1 (KKQ8), p-S317,S345-CHEK1 (HAL5), p-S317,S345-CHEK1 (HRK1), p-S317,S345-CHEK1 (RTK1), p-S317,S345-CHEK1 (PRR2)
  p-S317,S345-CHEK1 (NPR1): with O-phospho-L-serine at 317, O-phospho-L-serine at 345
  p-S317,S345-CHEK1 (SAT4): with O-phospho-L-serine at 317, O-phospho-L-serine at 345
  p-S317,S345-CHEK1 (KKQ8): with O-phospho-L-serine at 317, O-phospho-L-serine at 345
  p-S317,S345-CHEK1 (HAL5): with O-phospho-L-serine at 317, O-phospho-L-serine at 345
  p-S317,S345-CHEK1 (HRK1): with O-phospho-L-serine at 317, O-phospho-L-serine at 345
  p-S317,S345-CHEK1 (RTK1): with O-phospho-L-serine at 317, O-phospho-L-serine at 345
  p-S317,S345-CHEK1 (PRR2): with O-phospho-L-serine at 317, O-phospho-L-serine at 345
Evidence (PubMed): 14603323, 12963847, 12759351, 12676583, 30635443, 12399544, 9278511, 18480045, 10827953, 12676925
Leads on, in another pathway, to: Casein kinase I phosphorylates CDC25A

Step 2. Recruitment of the 9-1-1 complex to DNA
Equation: Rad17-RFC complex bound to DNA + RAD9:HUS1:RAD1 → Rad9-Hus1-Rad1 bound to DNA
Takes place in: nucleoplasm
Catalyst: Rad17-RFC complex bound to DNA, DNA clamp loader activity
Where:
  Rad17-RFC complex bound to DNA = complex of RAD17:RFC, RPA complexed to ssDNA
  RAD17:RFC = complex of RFC3 (RFC5), RAD17 (RAD24), RFC4 (RFC2), RFC5 (RFC3), RFC2 (RFC4)
  RPA complexed to ssDNA = complex of Persistent single-stranded DNA, RPA heterotrimer
  RPA heterotrimer = complex of RFA2(1-270), Ghost homologue of RPA1, Ghost homologue of RPA3
  RAD9:HUS1:RAD1 = complex of MEC3, DDC1, RAD17
  Rad9-Hus1-Rad1 bound to DNA = complex of Rad17-RFC complex bound to DNA, RAD9:HUS1:RAD1
Evidence (PubMed): 8943031, 14605214, 14500360, 15210332, 10777662, 12578958, 12237462, 14624239

Step 3. Loading of claspin onto DNA during replication origin firing
Equation: MRC1 + CDK:DDK:MCM10:active pre-replicative complex:CDC45 → Cdc45:CDK:DDK:Mcm10:claspin:pre-replicative complex
Takes place in: nucleoplasm
Where:
  CDK:DDK:MCM10:active pre-replicative complex:CDC45 = complex of CDK:DDK:MCM10:active pre-replicative complex, CDC45
  CDK:DDK:MCM10:active pre-replicative complex = complex of DDK, MCM10:active pre-replicative complex, CDK
  DDK = complex of CDC7, DBF4
  MCM10:active pre-replicative complex = complex of MCM10, active pre-replicative complex
  active pre-replicative complex = complex of CDC6:ORC:origin complex, MCM2-7
  CDC6:ORC:origin complex = complex of ORC:origin of replication, CDC6
  ORC:origin of replication = complex of ORC4, ORC5, Orc2 associated with MCM8, Ghost homologue of origin of replication, ORC3, Ghost homologue of p-T195-ORC6, ORC1
  Orc2 associated with MCM8 = complex of ORC2, Ghost homologue of MCM8
  MCM2-7 = complex of MCM2:MCM4:MCM6:MCM7, MCM3:MCM5
  MCM2:MCM4:MCM6:MCM7 = complex of MCM4:MCM6:MCM7, MCM2
  MCM4:MCM6:MCM7 = complex of MCM7, MCM4, MCM6
  MCM3:MCM5 = complex of MCM5, MCM3
  CDK = complex of CDK2 (CDC28), Ghost homologue of cyclin
  Cdc45:CDK:DDK:Mcm10:claspin:pre-replicative complex = complex of MRC1, CDK:DDK:MCM10:active pre-replicative complex:CDC45
Evidence (PubMed): 11090622, 16148040, 15279790, 15226314, 12545175, 12620222

Step 4. Phosphorylation of Cdc25C at Ser 216 by Chk1
Equation: MIH1(1-473) + ATP → ADP + phospho-MIH1(1-473) {O-phospho-L-serine at 216}
Takes place in: nucleoplasm
Catalyst: Homologues of p-S317,S345-CHEK1, protein serine/threonine kinase activity (EC 2.7.11.-)
Evidence (PubMed): 9278512, 9278511
Leads on, in another pathway, to: p-S216-CDC25C translocates to the cytosol

Genes (35): CDC28, CDC45, CDC6, CDC7, DBF4, DDC1, HAL5, HRK1, KKQ8, MCM10, MCM2, MCM3, MCM4, MCM5, MCM6, MCM7, MEC3, MIH1, MRC1, NPR1, ORC1, ORC2, ORC3, ORC4, ORC5, PRR2, RAD17, RAD24, RFA2, RFC2, RFC3, RFC4, RFC5, RTK1, SAT4

These steps make up the pathway: Activation of ATR in response to replication stress
Reactome R-SCE-176187; GO: DNA replication (GO:0006260)

Parent pathway: G2/M Checkpoints

Evidence (PubMed): 15530773, 16314342, 12781359, 12791985